Organism: Boechera stricta
Source: PlantRegMap
Method: promoter motif matches that lie in conserved elements or pass the FunTFBS conservation filter

Targets with a functional binding site (FunTFBS) (75):
Bostr.0556s0044, Bostr.0556s0492, Bostr.0556s0609, Bostr.0568s0297, Bostr.0568s0547, Bostr.10064s0003, Bostr.10273s0223, Bostr.10273s0342, Bostr.11568s0002, Bostr.12722s0040, Bostr.13129s0328, Bostr.13158s0198, Bostr.15654s0002, Bostr.15697s0053, Bostr.15697s0210, Bostr.15774s0211, Bostr.18351s0025, Bostr.18351s0078, Bostr.18351s0220, Bostr.18351s0257, Bostr.18351s0411, Bostr.18351s0424, Bostr.18351s0425, Bostr.18473s0081, Bostr.19046s0016,
Bostr.19424s0606, Bostr.19424s0836, Bostr.19424s0902, Bostr.20055s0093, Bostr.20055s0094, Bostr.20129s0182, Bostr.20129s0214, Bostr.2021s0054, Bostr.20903s0037, Bostr.2128s0154, Bostr.21942s0007, Bostr.22157s0009, Bostr.22252s0078, Bostr.22252s0130, Bostr.22252s0206, Bostr.23794s0480, Bostr.23794s0637, Bostr.23794s0779, Bostr.24399s0003, Bostr.24513s0142, Bostr.2618s0067, Bostr.26326s0125, Bostr.26527s0098, Bostr.26527s0169, Bostr.26675s0170,
Bostr.26675s0342, Bostr.26833s0360, Bostr.26833s0973, Bostr.26959s0403, Bostr.28625s0185, Bostr.2902s0387, Bostr.30057s0029, Bostr.30275s0141, Bostr.3640s0114, Bostr.3877s0056, Bostr.5022s0122, Bostr.5325s0009, Bostr.5763s0018, Bostr.6864s0124, Bostr.7128s0399, Bostr.7200s0070, Bostr.7200s0088, Bostr.7867s0021, Bostr.7867s0640, Bostr.7867s0641, Bostr.7867s1032, Bostr.7867s1070, Bostr.7867s1445, Bostr.8819s0100, Bostr.9638s0089

Targets with a motif in a conserved element (153):
Bostr.0556s0034, Bostr.0556s0455, Bostr.0556s0493, Bostr.0568s0232, Bostr.0568s0233, Bostr.0568s0243, Bostr.0568s0313, Bostr.0568s0442, Bostr.0568s0558, Bostr.0597s0187, Bostr.10199s0053, Bostr.10273s0099, Bostr.10273s0222, Bostr.10273s0333, Bostr.10273s0334, Bostr.10273s0349, Bostr.11793s0001, Bostr.11793s0033, Bostr.12302s0019, Bostr.12659s0046, Bostr.12659s0206, Bostr.12659s0280, Bostr.12659s0399, Bostr.12659s0421, Bostr.12659s0422,
Bostr.13129s0074, Bostr.13129s0075, Bostr.13129s0108, Bostr.13129s0325, Bostr.13129s0369, Bostr.13129s0413, Bostr.13129s0440, Bostr.13158s0128, Bostr.13175s0093, Bostr.13175s0094, Bostr.13671s0132, Bostr.13671s0210, Bostr.13671s0317, Bostr.13671s0413, Bostr.1460s0183, Bostr.15697s0101, Bostr.15697s0260, Bostr.15697s0335, Bostr.15774s0062, Bostr.18351s0302, Bostr.18473s0046, Bostr.18473s0047, Bostr.19046s0061, Bostr.19424s0023, Bostr.19424s0196,
Bostr.19424s0435, Bostr.19424s0468, Bostr.19424s0579, Bostr.19424s0737, Bostr.19424s0917, Bostr.19424s0962, Bostr.19424s1053, Bostr.19424s1091, Bostr.19424s1103, Bostr.20129s0035, Bostr.20129s0474, Bostr.2021s0094, Bostr.2021s0132, Bostr.2128s0056, Bostr.2128s0171, Bostr.23794s0153, Bostr.23794s0253, Bostr.23794s0473, Bostr.23997s0001, Bostr.24513s0054, Bostr.24513s0087, Bostr.24513s0217, Bostr.25219s0033, Bostr.25463s0385, Bostr.25494s0048,
Bostr.25494s0049, Bostr.25542s0006, Bostr.2570s0271, Bostr.2570s0307, Bostr.25993s0018, Bostr.25993s0142, Bostr.25993s0530, Bostr.26527s0040, Bostr.26527s0041, Bostr.26527s0196, Bostr.26527s0428, Bostr.26675s0171, Bostr.26675s0172, Bostr.26833s0048, Bostr.26833s0304, Bostr.26833s0531, Bostr.26833s0549, Bostr.26833s0937, Bostr.26833s0938, Bostr.26833s0976, Bostr.26959s0225, Bostr.26959s0383, Bostr.28625s0168, Bostr.28625s0279, Bostr.2902s0131,
Bostr.2902s0155, Bostr.2902s0254, Bostr.2902s0277, Bostr.2902s0296, Bostr.2902s0366, Bostr.2902s0367, Bostr.29344s0002, Bostr.29344s0016, Bostr.29827s0216, Bostr.2983s0039, Bostr.2983s0181, Bostr.30057s0079, Bostr.30275s0321, Bostr.30275s0322, Bostr.3148s0027, Bostr.3148s0149, Bostr.3288s0019, Bostr.3288s0141, Bostr.3359s0108, Bostr.3359s0175, Bostr.3359s0176, Bostr.3751s0006, Bostr.5224s0023, Bostr.5763s0085, Bostr.6769s0001,
Bostr.6864s0267, Bostr.6864s0268, Bostr.7128s0206, Bostr.7128s0244, Bostr.7128s0308, Bostr.7128s0375, Bostr.7128s0476, Bostr.7128s0477, Bostr.7128s0479, Bostr.7128s0672, Bostr.7867s0005, Bostr.7867s0042, Bostr.7867s0386, Bostr.7867s0429, Bostr.7867s0457, Bostr.7867s0458, Bostr.7867s0625, Bostr.7867s0701, Bostr.7867s0901, Bostr.7867s0929, Bostr.7867s1011, Bostr.7867s1143, Bostr.7867s1273, Bostr.7867s1288, Bostr.7867s1399,
Bostr.7867s1432, Bostr.7867s1444, Bostr.7903s0098

Regulon: Bostr.23794s0867 targets
